Organism: Alteromonas profundi. Proteins placed by automatic annotation (unreviewed entries).

Sub-pathway: GMP from XMP (L-Gln route)
Step 1 of 1: GMP synthase (glutamine-hydrolyzing) (EC 6.3.5.2). Genes: guaA (GTH32_16480, A0A7X5LNW8)
  XMP + L-glutamine + ATP + H2O = GMP + L-glutamate + AMP + diphosphate + 2 H(+) [RHEA:11680]

Pathway: GMP biosynthesis (purine metabolism) in Alteromonas profundi.
